Organism: Flavobacterium cauense R2A-7. Proteins placed by automatic annotation (unreviewed entries).

Sub-pathway: N-formimidoyl-L-glutamate from L-histidine
Step 1 of 3: histidine ammonia-lyase (EC 4.3.1.3). Genes: IP98_00076 (V6S4F5)
  L-histidine = trans-urocanate + NH4(+) [RHEA:21232]
Step 2 of 3: urocanate hydratase (EC 4.2.1.49). Genes: IP98_00568 (V6RZC7)
  4-imidazolone-5-propanoate = trans-urocanate + H2O [RHEA:13101]
Step 3 of 3: imidazolonepropionase (EC 3.5.2.7). Genes: hutI (IP98_01006, V6RX34)
  4-imidazolone-5-propanoate + H2O = N-formimidoyl-L-glutamate [RHEA:23660]

Pathway: L-histidine degradation into L-glutamate (amino-acid degradation) in Flavobacterium cauense R2A-7.
